FMN biosynthesis in Blautia faecicola

Class: Cofactor biosynthesis. Proteins placed by automatic annotation (unreviewed entries).

Sub-pathway: FMN from riboflavin (ATP route)
Step 1 of 1: riboflavin kinase (EC 2.7.1.26); FAD synthase (EC 2.7.7.2). Genes: ETP43_09800 (A0A4Q1RID0)
  riboflavin + ATP = FMN + ADP + H(+) [RHEA:14357]
  FMN + ATP + H(+) = FAD + diphosphate [RHEA:17237]
